Organism: Pedobacter cryotolerans. Proteins placed by automatic annotation (unreviewed entries).

Sub-pathway: D-ribose 5-phosphate from D-ribulose 5-phosphate (non-oxidative stage)
Step 1 of 1: ribose-5-phosphate isomerase (EC 5.3.1.6). Genes: rpiA (FA045_12985, A0A4V5NXI3)
  aldehydo-D-ribose 5-phosphate = D-ribulose 5-phosphate [RHEA:14657]

Sub-pathway: D-glyceraldehyde 3-phosphate and beta-D-fructose 6-phosphate from D-ribose 5-phosphate and D-xylulose 5-phosphate (non-oxidative stage)
Step 2 of 3: transaldolase (EC 2.2.1.2). Genes: fsa (FA045_17500, A0A4U1BYU4), fsa (FA045_14095, A0A4U1C2G8)
  D-sedoheptulose 7-phosphate + D-glyceraldehyde 3-phosphate = D-erythrose 4-phosphate + beta-D-fructose 6-phosphate [RHEA:17053]

Sub-pathway: D-ribulose 5-phosphate from D-glucose 6-phosphate (oxidative stage)
Step 1 of 3: glucose-6-phosphate dehydrogenase (NADP(+)) (EC 1.1.1.49); glucose-6-phosphate dehydrogenase [NAD(P)(+)] (EC 1.1.1.363). Genes: zwf (FA045_04630, A0A4U1C9V1)
  D-glucose 6-phosphate + NADP(+) = 6-phospho-D-glucono-1,5-lactone + NADPH + H(+) [RHEA:15841]
Step 2 of 3: 6-phosphogluconolactonase (EC 3.1.1.31). Genes: pgl (FA045_04635, A0A4U1C8C5)
  6-phospho-D-glucono-1,5-lactone + H2O = 6-phospho-D-gluconate + H(+) [RHEA:12556]
Step 3 of 3: phosphogluconate dehydrogenase (NADP(+)-dependent, decarboxylating) (EC 1.1.1.44). Genes: gndA (FA045_04625, A0A4U1CED1)
  6-phospho-D-gluconate + NADP(+) = D-ribulose 5-phosphate + CO2 + NADPH [RHEA:10116]

Pathway: pentose phosphate pathway (carbohydrate degradation) in Pedobacter cryotolerans.
